communityA_1469948_3_modelXA_1313290_3_model (LuisSoares/MMinte): Reactions with no subsystem (part 1 of 11)
Organism: Kineothrix alysoides
1867 reactions and 1246 genes.

1. N Acyl L aspartate amidohydrolase
   H2O + N Acyl L aspartate <-> L Aspartate + Carboxylic acid  (cytosol_0)
   Genes: fig|1469948.3.peg.1087

2. RXN0 6987c
   H2O + gly asp L <-> Glycine + L Aspartate  (cytosol_0)
   Genes: (fig|1469948.3.peg.2969) or (fig|1469948.3.peg.2328)

3. Gly Phe aminopeptidase
   H2O + Gly Phe <-> Glycine + L Phenylalanine  (cytosol_0)
   Genes: (fig|1469948.3.peg.2969) or (fig|1469948.3.peg.2328)

4. RXN0 6977c
   H2O + L alanylglycine <-> Glycine + L Alanine  (cytosol_0)
   Genes: (fig|1469948.3.peg.2969) or (fig|1469948.3.peg.2328)

5. 5 10 Methylenetetrahydrofolate glycine hydroxymethyltransferase
   H2O + Glycine + 5 10 Methylenetetrahydrofolate <-> L Serine + Tetrahydrofolate  (cytosol_0)
   Genes: fig|1469948.3.peg.343

6. acetyl CoA L serine O acetyltransferase
   Acetyl CoA + L Serine -> CoA + O Acetyl L serine  (cytosol_0)
   Genes: (fig|1469948.3.peg.1904) or (fig|1469948.3.peg.3876)

7. O3 acetyl L serine thiosulfate 2 amino 2 carboxyethyltransferase reducing L cysteine forming
   H2S2O3 + O Acetyl L serine + trdrd -> Acetate + H + Sulfite + L Cysteine + trdox  (cytosol_0)
   Genes: (fig|1469948.3.peg.27) or (fig|1469948.3.peg.2044)

8. N Acetyl beta alanine amidohydrolase
   H2O + N Acetyl beta alanine <-> Acetate + beta Alanine  (cytosol_0)
   Genes: fig|1469948.3.peg.1181

9. ATP acetate phosphotransferase
   ATP + Acetate <-> ADP + Acetylphosphate  (cytosol_0)
   Genes: (fig|1469948.3.peg.1208) or (fig|1469948.3.peg.3335)

10. acetyl CoA phosphate acetyltransferase
   Phosphate + Acetyl CoA <-> CoA + Acetylphosphate  (cytosol_0)
   Genes: fig|1469948.3.peg.1207

11. diphosphate acetate phosphotransferase
   PPi + Acetate <-> Phosphate + Acetylphosphate  (cytosol_0)
   Genes: fig|1469948.3.peg.26

12. N Acetyl L aspartate amidohydrolase
   H2O + N Acetyl L aspartate <-> Acetate + L Aspartate  (cytosol_0)
   Genes: fig|1469948.3.peg.1087

13. N Acetyl D glucosamine 6 phosphate amidohydrolase
   H2O + N Acetyl D glucosamine 6 phosphate <-> Acetate + D Glucosamine phosphate  (cytosol_0)
   Genes: fig|1469948.3.peg.1181

14. R05138
   Acetate + H + Oxopent 4 enoate <-> H2O + 2 Hydroxy 6 oxo hept 2 4 dienoate  (cytosol_0)
   Genes: fig|1469948.3.peg.2079

15. O Acetyl L homoserine succinate lyase adding cysteine
   L Cysteine + O Acetyl L homoserine <-> Acetate + H + Cystathionine  (cytosol_0)
   Genes: (fig|1469948.3.peg.2061) or (fig|1469948.3.peg.894)

16. O3 Acetyl L serine acetate lyase adding 3 4 dihydroxypyridin 1 yl
   O Acetyl L serine + 3 4 Dihydroxypyridine <-> Acetate + 2 H + 3 3 4 Dihydroxypyridin 1 yl L alanine  (cytosol_0)
   Genes: fig|1469948.3.peg.3815

17. L Serine hydro lyase adding homocysteine
   L Serine + Homocysteine <-> H2O + Cystathionine  (cytosol_0)
   Genes: (fig|1469948.3.peg.559) or (fig|1469948.3.peg.559)

18. R02508
   Succinate + H + Cystathionine <-> L Cysteine + O Succinyl L homoserine  (cytosol_0)
   Genes: (fig|1469948.3.peg.2061) or (fig|1469948.3.peg.894)

19. 4 Phosphopantothenate L cysteine ligase
   CTP + L Cysteine + 4 phosphopantothenate -> PPi + CMP + 2 H + R 4 Phosphopantothenoyl L cysteine  (cytosol_0)
   Genes: fig|1469948.3.peg.927

20. N R 4 Phosphopantothenoyl L cysteine carboxy lyase
   H + R 4 Phosphopantothenoyl L cysteine -> CO2 + Phosphopantetheine  (cytosol_0)
   Genes: (fig|1469948.3.peg.927) and (fig|1469948.3.peg.927)

21. ATP pantetheine 4 phosphate adenylyltransferase
   ATP + Phosphopantetheine <-> PPi + Dephospho CoA  (cytosol_0)
   Genes: (fig|1469948.3.peg.1402) or (fig|1469948.3.peg.3907)

22. ATP dephospho CoA 3 phosphotransferase
   ATP + Dephospho CoA -> ADP + CoA + H  (cytosol_0)
   Genes: fig|1469948.3.peg.1184

23. ATP 3 dephospho CoA 5 triphosphoribosyltransferase
   ATP + Dephospho CoA <-> Adenine + 2 5 triphosphoribosyl 3 dephospho CoA  (cytosol_0)
   Genes: fig|1469948.3.peg.2746

24. Methylthioadenosine methylthioribohydrolase
   H2O + 5 Methylthioadenosine <-> Adenine + 5 Methylthio D ribose  (cytosol_0)
   Genes: (fig|1469948.3.peg.3301) and (fig|1469948.3.peg.3301)

25. S Adenosyl L homocysteine homocysteinylribohydrolase
   H2O + S Adenosyl homocysteine <-> Adenine + S Ribosylhomocysteine  (cytosol_0)
   Genes: (fig|1469948.3.peg.3301) and (fig|1469948.3.peg.3301)

26. Adenosine ribohydrolase
   H2O + Adenosine <-> D Ribose + Adenine  (cytosol_0)
   Genes: (fig|1469948.3.peg.2275) or (fig|1469948.3.peg.2273)

27. D ribose aldose ketose isomerase
   D Ribose <-> D Ribulose  (cytosol_0)
   Genes: fig|1469948.3.peg.239

28. ATP D ribulose 5 phosphotransferase
   ATP + D Ribulose <-> ADP + H + D Ribulose5 phosphate  (cytosol_0)
   Genes: ((fig|1469948.3.peg.3000) or (fig|1469948.3.peg.2848)) or (fig|1469948.3.peg.1513)

29. D ribulose 5 phosphate formate lyase L 3 4 dihydroxybutan 2 one 4 phosphate forming
   D Ribulose5 phosphate -> Formate + H + 3 4 dihydroxy 2 butanone4 phosphate  (cytosol_0)
   Genes: (fig|1469948.3.peg.4169) and (fig|1469948.3.peg.4169)

30. formamidopyrimidine nucleoside triphosphate amidohydrolase
   H2O + Formamidopyrimidine nucleoside triphosphate <-> Formate + H + 2 5 Diaminopyrimidine nucleoside triphosphate  (cytosol_0)
   Genes: fig|1469948.3.peg.733

31. R04488
   H2O + 4 Carboxy 2 hydroxymuconate semialdehyde <-> Formate + H + 4 Methylene 2 oxoglutarate  (cytosol_0)
   Genes: fig|1469948.3.peg.2079

32. propanoyl CoA formate C propanoyltransferase
   CoA + 2 Oxobutyrate <-> Formate + Propionyl CoA  (cytosol_0)
   Genes: (fig|1469948.3.peg.2759) or (fig|1469948.3.peg.1544) or (fig|1469948.3.peg.2757)

33. N Formyl L aspartate amidohydrolase
   H2O + N Formyl L aspartate <-> L Aspartate + Formate  (cytosol_0)
   Genes: fig|1469948.3.peg.1087

34. L Aspartic acid oxygen oxidoreductase deaminating
   H2O + O2 + L Aspartate -> NH3 + H2O2 + Oxaloacetate  (cytosol_0)
   Genes: fig|1469948.3.peg.3609

35. ITP oxaloacetate carboxy lyase adding ITP phosphoenolpyruvate forming
   Oxaloacetate + ITP <-> CO2 + Phosphoenolpyruvate + IDP  (cytosol_0)
   Genes: fig|1469948.3.peg.927

36. ATP pyruvate 2 O phosphotransferase
   ATP + Pyruvate <-> ADP + Phosphoenolpyruvate + H  (cytosol_0)
   Genes: fig|1469948.3.peg.3051

37. phosphoenolpyruvate N acetyl D mannosamine C 1 carboxyvinyltransferase phosphate hydrolysing 2 carboxy 2 oxoethyl forming
   H2O + Phosphoenolpyruvate + N Acetyl D mannosamine -> Phosphate + Neu5Ac  (cytosol_0)
   Genes: fig|1469948.3.peg.3815

38. CTP N acetylneuraminate cytidylyltransferase
   CTP + Neu5Ac -> PPi + H + CMP N acetylneuraminate  (cytosol_0)
   Genes: (fig|1469948.3.peg.3814) or (fig|1469948.3.peg.3813) or (fig|1469948.3.peg.220)

39. R05113
   CMP N acetylneuraminate + GT1a <-> CMP + H + GQ1  (cytosol_0)
   Genes: (fig|1469948.3.peg.1528) or (fig|1469948.3.peg.4002)

40. Acylneuraminyl hydrolase
   Neu5Ac + GT1b <-> H2O + GQ1  (cytosol_0)
   Genes: (fig|1469948.3.peg.1584) or (fig|1469948.3.peg.1079) or (fig|1469948.3.peg.4070) or (fig|1469948.3.peg.3638) or (fig|1469948.3.peg.446) or (fig|1469948.3.peg.4067) or (fig|1469948.3.peg.4072) or (fig|1469948.3.peg.3210) or (fig|1469948.3.peg.4069) or (fig|1469948.3.peg.2578) or (fig|1469948.3.peg.3149)

41. R04661
   CMP N acetylneuraminate + GD1a <-> CMP + H + GT1b  (cytosol_0)
   Genes: (fig|1469948.3.peg.1528) or (fig|1469948.3.peg.4002)

42. R05117
   H2O + GT1b <-> Neu5Ac + GD1b  (cytosol_0)
   Genes: (fig|1469948.3.peg.1584) or (fig|1469948.3.peg.1079) or (fig|1469948.3.peg.4070) or (fig|1469948.3.peg.3638) or (fig|1469948.3.peg.446) or (fig|1469948.3.peg.4067) or (fig|1469948.3.peg.4072) or (fig|1469948.3.peg.3210) or (fig|1469948.3.peg.4069) or (fig|1469948.3.peg.2578) or (fig|1469948.3.peg.3149)

43. Acylneuraminyl hydrolase
   Neu5Ac + Cerebroside <-> H2O + GM4  (cytosol_0)
   Genes: (fig|1469948.3.peg.1584) or (fig|1469948.3.peg.1079) or (fig|1469948.3.peg.4070) or (fig|1469948.3.peg.3638) or (fig|1469948.3.peg.446) or (fig|1469948.3.peg.4067) or (fig|1469948.3.peg.4072) or (fig|1469948.3.peg.3210) or (fig|1469948.3.peg.4069) or (fig|1469948.3.peg.2578) or (fig|1469948.3.peg.3149)

44. R04634
   H2O + GM2 <-> Neu5Ac + GA2  (cytosol_0)
   Genes: (fig|1469948.3.peg.1584) or (fig|1469948.3.peg.1079) or (fig|1469948.3.peg.4070) or (fig|1469948.3.peg.3638) or (fig|1469948.3.peg.446) or (fig|1469948.3.peg.4067) or (fig|1469948.3.peg.4072) or (fig|1469948.3.peg.3210) or (fig|1469948.3.peg.4069) or (fig|1469948.3.peg.2578) or (fig|1469948.3.peg.3149)

45. R03491
   Neu5Ac + LacCer <-> H2O + GM3  (cytosol_0)
   Genes: (fig|1469948.3.peg.1584) or (fig|1469948.3.peg.1079) or (fig|1469948.3.peg.4070) or (fig|1469948.3.peg.3638) or (fig|1469948.3.peg.446) or (fig|1469948.3.peg.4067) or (fig|1469948.3.peg.4072) or (fig|1469948.3.peg.3210) or (fig|1469948.3.peg.4069) or (fig|1469948.3.peg.2578) or (fig|1469948.3.peg.3149)

46. CMP N acetylneuraminate alpha N acetylneuraminyl 2 3 beta D galactoside alpha 2 8 N acetylneuraminyltransferase
   CMP N acetylneuraminate + GM3 <-> CMP + H + GD3  (cytosol_0)
   Genes: (fig|1469948.3.peg.1528) or (fig|1469948.3.peg.4002)

47. R04650
   Neu5Ac + GM1 <-> H2O + GD1a  (cytosol_0)
   Genes: (fig|1469948.3.peg.1584) or (fig|1469948.3.peg.1079) or (fig|1469948.3.peg.4070) or (fig|1469948.3.peg.3638) or (fig|1469948.3.peg.446) or (fig|1469948.3.peg.4067) or (fig|1469948.3.peg.4072) or (fig|1469948.3.peg.3210) or (fig|1469948.3.peg.4069) or (fig|1469948.3.peg.2578) or (fig|1469948.3.peg.3149)

48. Gal beta1 3GalNAc beta1 4Gal beta1 4Glc beta1 1Cer galactohydrolase
   H2O + GA1 <-> Galactose + GA2  (cytosol_0)
   Genes: (fig|1469948.3.peg.2580) or (fig|1469948.3.peg.35) or (fig|1469948.3.peg.2249) or (fig|1469948.3.peg.3147) or (fig|1469948.3.peg.1757) or (fig|1469948.3.peg.3444) or (fig|1469948.3.peg.1673)

49. beta D Galactosyl 1 4 beta D glucosylceramide galactohydrolase
   H2O + LacCer <-> Galactose + Glucocerebroside  (cytosol_0)
   Genes: (fig|1469948.3.peg.2580) or (fig|1469948.3.peg.35) or (fig|1469948.3.peg.2249) or (fig|1469948.3.peg.3147) or (fig|1469948.3.peg.1757) or (fig|1469948.3.peg.3444) or (fig|1469948.3.peg.1673)

50. Lactose galactohydrolase
   H2O + LACT <-> D Glucose + Galactose  (cytosol_0)
   Genes: (fig|1469948.3.peg.1442) or ((fig|1469948.3.peg.2580) or (fig|1469948.3.peg.35) or (fig|1469948.3.peg.2249) or (fig|1469948.3.peg.3147) or (fig|1469948.3.peg.1757) or (fig|1469948.3.peg.3444) or (fig|1469948.3.peg.1673)) or (fig|1469948.3.peg.1441) or ((fig|1469948.3.peg.2580) or (fig|1469948.3.peg.35) or (fig|1469948.3.peg.2249) or (fig|1469948.3.peg.3147) or (fig|1469948.3.peg.1757) or (fig|1469948.3.peg.3444) or (fig|1469948.3.peg.1673))

51. Maltodextrin glucosidase maltopentaose
   H2O + Maltopentaose <-> D Glucose + Maltotetraose  (cytosol_0)
   Genes: (fig|1469948.3.peg.760) or (fig|1469948.3.peg.450)

52. Amylomaltase maltotetraose
   Maltose + Maltotetraose <-> D Glucose + Maltopentaose  (cytosol_0)
   Genes: (fig|1469948.3.peg.4226) or (fig|1469948.3.peg.1941)

53. D Glucoside glucohydrolase
   H2O + D Glucoside <-> D Glucose + ROH  (cytosol_0)
   Genes: fig|1469948.3.peg.1583

54. alpha alpha Trehalose orthophosphate beta D glucosyltransferase
   Phosphate + TRHL <-> D Glucose + beta D Glucose 1 phosphate  (cytosol_0)
   Genes: ((fig|1469948.3.peg.2936) or (fig|1469948.3.peg.2163)) and ((fig|1469948.3.peg.2936) or (fig|1469948.3.peg.2937) or (fig|1469948.3.peg.2163))

55. sucrose sucrose 1 beta D fructosyltransferase
   2 Sucrose <-> D Glucose + 1F beta D Fructosylsucrose  (cytosol_0)
   Genes: fig|1469948.3.peg.2694

56. Maltose phosphate 1 beta D glucosyltransferase
   Phosphate + Maltose <-> D Glucose + beta D Glucose 1 phosphate  (cytosol_0)
   Genes: ((fig|1469948.3.peg.2936) or (fig|1469948.3.peg.2163)) and ((fig|1469948.3.peg.2936) or (fig|1469948.3.peg.2937) or (fig|1469948.3.peg.2163))

57. D Glucose 1 phosphate D glucose 1 phosphate 6 phosphotransferase
   2 H + 2 Glucose 1 phosphate <-> D Glucose + D glucose 1 6 biphosphate  (cytosol_0)
   Genes: fig|1469948.3.peg.3288

58. Amylomaltase maltopentaose
   Maltose + Maltopentaose <-> D Glucose + Maltohexaose  (cytosol_0)
   Genes: (fig|1469948.3.peg.4226) or (fig|1469948.3.peg.1941)

59. D Glucose 1 phosphate D glucose 1 phosphate 6 phosphotransferase
   2 H + 2 Glucose 1 phosphate <-> D Glucose + alpha D glucose 1 6 biphosphate  (cytosol_0)
   Genes: fig|1469948.3.peg.3288

60. beta D Glucosyl 2 coumarinate glucohydrolase
   H2O + beta D Glucosyl 2 coumarinate <-> D Glucose + 2 Coumarinate  (cytosol_0)
   Genes: fig|1469948.3.peg.1583

61. alpha alpha Trehalose 6 phosphate phosphoglucohydrolase
   H2O + Trehalose 6 phosphate <-> D Glucose + D glucose 6 phosphate  (cytosol_0)
   Genes: fig|1469948.3.peg.3658

62. Amylomaltase maltotriose
   Maltose + Amylotriose <-> D Glucose + Maltotetraose  (cytosol_0)
   Genes: (fig|1469948.3.peg.4226) or (fig|1469948.3.peg.1941)

63. Maltodextrin glucosidase maltotriose
   H2O + Amylotriose <-> D Glucose + Maltose  (cytosol_0)
   Genes: (fig|1469948.3.peg.760) or (fig|1469948.3.peg.450)

64. Maltodextrin glucosidase maltohexaose
   H2O + Maltohexaose <-> D Glucose + Maltopentaose  (cytosol_0)
   Genes: (fig|1469948.3.peg.760) or (fig|1469948.3.peg.450)

65. Maltodextrin glucosidase maltotetraose
   H2O + Maltotetraose <-> D Glucose + Amylotriose  (cytosol_0)
   Genes: (fig|1469948.3.peg.760) or (fig|1469948.3.peg.450)

66. D glucose aldose ketose isomerase
   D Glucose <-> D Fructose  (cytosol_0)
   Genes: fig|1469948.3.peg.3251

67. ATP D fructose 6 phosphotransferase
   ATP + D Fructose <-> ADP + H + D fructose 6 phosphate  (cytosol_0)
   Genes: fig|1469948.3.peg.3213

68. ATP D fructose 6 phosphate 1 phosphotransferase
   ATP + D fructose 6 phosphate <-> ADP + H + D fructose 1 6 bisphosphate  (cytosol_0)
   Genes: (fig|1469948.3.peg.2545) or (fig|1469948.3.peg.2888)

69. ATP D fructose 1 phosphate 6 phosphotransferase
   ATP + D fructose 1 phosphate <-> ADP + H + D fructose 1 6 bisphosphate  (cytosol_0)
   Genes: fig|1469948.3.peg.3485

70. D Fructose 1 6 bisphosphate 1 phosphohydrolase
   H2O + D fructose 1 6 bisphosphate -> Phosphate + D fructose 6 phosphate  (cytosol_0)
   Genes: (fig|1469948.3.peg.1866) or (fig|1469948.3.peg.1478)

71. beta D Glucose 6 phosphate ketol isomerase
   beta D Glucose 6 phosphate <-> D fructose 6 phosphate  (cytosol_0)
   Genes: fig|1469948.3.peg.3251

72. L glutamine D fructose 6 phosphate isomerase deaminating
   L Glutamine + D fructose 6 phosphate <-> L Glutamate + D Glucosamine phosphate  (cytosol_0)
   Genes: fig|1469948.3.peg.2547

73. ATP L glutamate 5 phosphotransferase
   ATP + L Glutamate <-> ADP + L Glutamyl 5 phosphate  (cytosol_0)
   Genes: (fig|1469948.3.peg.1039) or (fig|1469948.3.peg.3606)

74. L glutamate 5 semialdehyde NADP 5 oxidoreductase phosphorylating
   NADPH + H + L Glutamyl 5 phosphate -> NADP + Phosphate + L Glutamate5 semialdehyde  (cytosol_0)
   Genes: fig|1469948.3.peg.1043

75. R03314
   L Glutamate5 semialdehyde -> H2O + H + 1 Pyrroline 5 carboxylate  (cytosol_0)
   Genes: unknown gene

76. L Proline NADP 5 oxidoreductase
   NADP + L Proline <-> NADPH + 2 H + 1 Pyrroline 5 carboxylate  (cytosol_0)
   Genes: fig|1469948.3.peg.2543

77. L Proline NAD 5 oxidoreductase
   NAD + L Proline <-> NADH + 2 H + 1 Pyrroline 5 carboxylate  (cytosol_0)
   Genes: fig|1469948.3.peg.2543

78. 10 Formyltetrahydrofolate L glutamate ligase ADP forming
   ATP + L Glutamate + 10 Formyltetrahydrofolate -> ADP + Phosphate + H + 10 Formyl THF L glutamate  (cytosol_0)
   Genes: ((fig|1469948.3.peg.727) or (fig|1469948.3.peg.208)) and ((fig|1469948.3.peg.727) or (fig|1469948.3.peg.208))

79. acetyl CoA L glutamate N acetyltransferase
   Acetyl CoA + L Glutamate -> CoA + H + N Acetyl L glutamate  (cytosol_0)
   Genes: fig|1469948.3.peg.256

80. N2 Acetyl L ornithine L glutamate N acetyltransferase
   L Glutamate + N Acetylornithine <-> Ornithine + N Acetyl L glutamate  (cytosol_0)
   Genes: fig|1469948.3.peg.256

81. L ornithine carboxy lyase putrescine forming
   Ornithine + H -> CO2 + Putrescine  (cytosol_0)
   Genes: (fig|1469948.3.peg.3052) or ((fig|1469948.3.peg.482) or (fig|1469948.3.peg.1158))

82. Spermidine putrescine 4 aminobutyltransferase propane 1 3 diamine forming
   Putrescine + Spermidine <-> 1 3 Propanediamine + Homospermidine  (cytosol_0)
   Genes: (fig|1469948.3.peg.2061) or (fig|1469948.3.peg.894)

83. putrescine putrescine 4 aminobutyltransferase ammonia forming
   2 Putrescine <-> NH3 + Homospermidine  (cytosol_0)
   Genes: (fig|1469948.3.peg.2061) or (fig|1469948.3.peg.894)

84. S adenosylmethioninamine putrescine 3 aminopropyltransferase
   Putrescine + S Adenosylmethioninamine -> H + 5 Methylthioadenosine + Spermidine  (cytosol_0)
   Genes: fig|1469948.3.peg.3622

85. S Adenosyl L methionine tRNA uridine 3 3 amino 3 carboxypropyltransferase
   S Adenosyl L methionine + tRNA uridine <-> 2 H + 5 Methylthioadenosine + tRNA 3 3 amino 3 carboxypropyl uridine  (cytosol_0)
   Genes: fig|1469948.3.peg.4002

86. S adenosyl L methionine S adenosyl L methionine 3 amino 3 carboxypropyltransferase
   3 S Adenosyl L methionine <-> 4 H + 3 5 Methylthioadenosine + Nicotianamine  (cytosol_0)
   Genes: (fig|1469948.3.peg.27) or (fig|1469948.3.peg.2044)

87. GramPositiveBiomass auto biomass
   41.2914 ATP + 0.00793966 NAD + 0.00793966 NADP + 0.00793966 CoA + 0.00793966 FAD + 0.00793966 Pyridoxal phosphate + 0.00793966 S Adenosyl L methionine + 0.261005 L Glutamate + 0.00793966 Heme + 0.00793966 Mn2 + 0.409331 Glycine + 0.00793966 Zn2 + 0.267561 L Alanine + 0.0424026 GTP + 0.323695 L Lysine + 0.148326 L Aspartate + 0.00793966 GSH + 0.00793966 Sulfate + 0.193398 L Arginine + 0.0261242 CTP + 0.261005 L Glutamine + 0.216753 L Serine + 0.00793966 TPP + 0.00793966 Cu2 + 0.113498 L Methionine + 0.0282247 UTP + 0.00793966 Ca2 + 0.0544956 L Tryptophan + 0.176189 L Phenylalanine + 41.257 H + 0.11104 L Tyrosine + 0.056954 L Cysteine + 0.00793966 Tetrahydrofolate + 0.00793966 Cl + 0.34746 L Leucine + 0.0153996 dATP + 0.00793966 Putrescine + 0.0819482 L Histidine + 0.161028 L Proline + 0.148326 L Asparagine + 0.00793966 Co2 + 0.307716 L Valine + 0.186842 L Threonine + 0.00793966 Calomide + 0.00793966 10 Formyltetrahydrofolate + 0.00793966 K + 0.00793966 Riboflavin + 0.0114758 dGTP + 0.00793966 Mg + 0.00793966 Spermidine + 0.270429 L Isoleucine + 0.00793966 5 Methyltetrahydrofolate + 0.0114758 dCTP + 0.0153996 TTP + 0.00793966 Siroheme + 0.00180606 Bactoprenyl diphosphate + 0.00793966 Fe2 + 0.00793966 fe3 + 0.00180606 tcam + 0.00793966 ACP + 0.00793966 2 Demethylmenaquinone 8 + 0.00793966 Menaquinone 8 + 0.00858713 phosphatidylethanolamine dioctadecanoyl + 0.00858713 Phosphatidylglycerol dioctadecanoyl + 0.00793966 Ubiquinone 8 + 0.00180606 Peptidoglycan polymer n subunits + 0.00180606 glycerol teichoic acid n45 linked unsubstituted + 0.00180606 glycerol teichoic acid n45 linked D ala substituted + 0.00180606 glycerol teichoic acid n45 linked glucose substituted + 0.00858713 Diisoheptadecanoylphosphatidylethanolamine + 0.00858713 Dianteisoheptadecanoylphosphatidylethanolamine + 0.00858713 Diisoheptadecanoylphosphatidylglycerol + 0.00858713 Dianteisoheptadecanoylphosphatidylglycerol + 0.00180606 Stearoyllipoteichoic acid n24 linked unsubstituted + 0.00180606 Isoheptadecanoyllipoteichoic acid n24 linked unsubstituted + 0.00180606 Anteisoheptadecanoyllipoteichoic acid n24 linked unsubstituted + 0.00180606 Stearoyllipoteichoic acid n24 linked glucose substituted + 0.00180606 Isoheptadecanoyllipoteichoic acid n24 linked glucose substituted + 0.00180606 Anteisoheptadecanoyllipoteichoic acid n24 linked glucose substituted + 0.00180606 Stearoyllipoteichoic acid n24 linked N acetyl D glucosamine + 0.00180606 Isoheptadecanoyllipoteichoic acid n24 linked N acetyl D glucosamine + 0.00180606 Anteisoheptadecanoyllipoteichoic acid n24 linked N acetyl D glucosamine + 0.00180606 Stearoyllipoteichoic acid n24 linked D alanine substituted + 0.00180606 Isoheptadecanoyllipoteichoic acid n24 linked D alanine substituted + 0.00180606 Anteisoheptadecanoyllipoteichoic acid n24 linked D alanine substituted + 0.00858713 Stearoylcardiolipin B subtilis + 0.00858713 Isoheptadecanoylcardiolipin B subtilis + 0.00858713 Anteisoheptadecanoylcardiolipin B subtilis + Protein biosynthesis + DNA replication + RNA transcription -> 45.354 H2O + 41.257 ADP + 41.2491 Phosphate + 0.184897 PPi + 0.00793966 Dimethylbenzimidazole + 0.00793966 Cobinamide + Biomass + 0.00793966 apo ACP + 0.00722423 Peptidoglycan polymer n 1 subunits  (cytosol_0)

88. Nicotinate nucleotide dimethylbenzimidazole phospho D ribosyltransferase
   Nicotinate ribonucleotide + Dimethylbenzimidazole <-> H + Niacin + alpha Ribazole 5 phosphate  (cytosol_0)
   Genes: fig|1469948.3.peg.2089

89. Nicotinate D ribonucleoside orthophosphate ribosyltransferase
   Phosphate + Nicotinate D ribonucleoside <-> H + Niacin + Ribose 1 phosphate  (cytosol_0)
   Genes: fig|1469948.3.peg.1259

90. Nicotinate D ribonucleotide diphosphate phosphoribosyltransferase
   PPi + Nicotinate ribonucleotide <-> PRPP + Niacin  (cytosol_0)
   Genes: fig|1469948.3.peg.2694

91. IMP diphosphate phospho D ribosyltransferase
   PRPP + HYXN -> PPi + H + IMP  (cytosol_0)
   Genes: fig|1469948.3.peg.3349

92. IMP L aspartate ligase GDP forming
   GTP + L Aspartate + IMP -> Phosphate + GDP + 2 H + Adenylosuccinate  (cytosol_0)
   Genes: fig|1469948.3.peg.395

93. N6 1 2 dicarboxyethylAMP AMP lyase fumarate forming
   Adenylosuccinate <-> AMP + Fumarate  (cytosol_0)
   Genes: (fig|1469948.3.peg.392) or (fig|1469948.3.peg.392)

94. 2 Nomega L argininosuccinate arginine lyase fumarate forming
   L Argininosuccinate <-> L Arginine + Fumarate  (cytosol_0)
   Genes: fig|1469948.3.peg.1458

95. R05465
   L Arginine + Glyceraldehyde3 phosphate <-> Phosphate + H + L N2 2 Carboxyethylarginine  (cytosol_0)
   Genes: (fig|1469948.3.peg.831) or (fig|1469948.3.peg.2550)

96. L arginine carboxy lyase agmatine forming
   L Arginine + H -> CO2 + Agmatine  (cytosol_0)
   Genes: (fig|1469948.3.peg.3621) or (fig|1469948.3.peg.3052)

97. Agmatine amidinohydrolase
   H2O + Agmatine -> Urea + Putrescine  (cytosol_0)
   Genes: fig|1469948.3.peg.3623

98. Biuret amidohydrolase
   H2O + H + Biuret <-> CO2 + NH3 + Urea  (cytosol_0)
   Genes: (fig|1469948.3.peg.813) or (fig|1469948.3.peg.878)

99. L arginine taurine amidinotransferase
   L Arginine + Taurine <-> Ornithine + Taurocyamine  (cytosol_0)
   Genes: fig|1469948.3.peg.3150

100. L Citrulline N5 carbamoyldihydrolase
   H2O + 2 H + Citrulline <-> CO2 + NH3 + Ornithine  (cytosol_0)
   Genes: fig|1469948.3.peg.2041

101. L Arginine glycine amidinotransferase
   Glycine + L Arginine <-> Ornithine + Glycocyamine  (cytosol_0)
   Genes: fig|1469948.3.peg.3150

102. L Arginine 4 aminobutanoate amidinotransferase
   L Arginine + GABA <-> Ornithine + 4 Guanidinobutanoate  (cytosol_0)
   Genes: fig|1469948.3.peg.3150

103. Carbamoyl phosphate L ornithine carbamoyltransferase
   Ornithine + Carbamoylphosphate -> Phosphate + H + Citrulline  (cytosol_0)
   Genes: (fig|1469948.3.peg.2108) or (fig|1469948.3.peg.2539)

104. L Citrulline L aspartate ligase AMP forming
   ATP + L Aspartate + Citrulline <-> PPi + AMP + 2 H + L Argininosuccinate  (cytosol_0)
   Genes: fig|1469948.3.peg.252

105. R06903
   Fumarate + 2 Methylnaphthalene -> Naphthyl 2 methyl succinic acid  (cytosol_0)
   Genes: fig|1469948.3.peg.4285

106. S malate hydro lyase fumarate forming
   L Malate <-> H2O + Fumarate  (cytosol_0)
   Genes: (fig|1469948.3.peg.3067) or (fig|1469948.3.peg.3066)

107. 1 5 Phosphoribosyl 5 amino 4 N succinocarboxamide imidazole AMP lyase
   SAICAR <-> H + Fumarate + AICAR  (cytosol_0)
   Genes: (fig|1469948.3.peg.392) or (fig|1469948.3.peg.392)

108. 10 Formyltetrahydrofolate 5 phosphoribosyl 5 amino 4 imidazolecarboxamide formyltransferase
   10 Formyltetrahydrofolate + AICAR <-> Tetrahydrofolate + FAICAR  (cytosol_0)
   Genes: ((fig|1469948.3.peg.113) or (fig|1469948.3.peg.530)) and ((fig|1469948.3.peg.113) or (fig|1469948.3.peg.530))

109. 5 Formyltetrahydrofolate L glutamate N formiminotransferase
   L Glutamate + 5 Formyltetrahydrofolate <-> H + Tetrahydrofolate + N Formyl L glutamate  (cytosol_0)
   Genes: fig|1469948.3.peg.814

110. glycine synthase
   NAD + Glycine + Tetrahydrofolate <-> NADH + CO2 + NH3 + 5 10 Methylenetetrahydrofolate  (cytosol_0)
   Genes: fig|1469948.3.peg.1963

111. 5 methyltetrahydrofolate NADP oxidoreductase
   NADP + 5 Methyltetrahydrofolate <-> NADPH + H + 5 10 Methylenetetrahydrofolate  (cytosol_0)
   Genes: (fig|1469948.3.peg.1200) or (fig|1469948.3.peg.2271)

112. 5 10 methylenetetrahydrofolate NADP oxidoreductase
   NADP + 5 10 Methylenetetrahydrofolate <-> NADPH + 5 10 Methenyltetrahydrofolate  (cytosol_0)
   Genes: (fig|1469948.3.peg.1015) and (fig|1469948.3.peg.1015)

113. 5 10 Methenyltetrahydrofolate 5 hydrolase decyclizing
   H2O + 5 10 Methenyltetrahydrofolate <-> H + 10 Formyltetrahydrofolate  (cytosol_0)
   Genes: (fig|1469948.3.peg.1014) or ((fig|1469948.3.peg.1015) and (fig|1469948.3.peg.1015))

114. Formate tetrahydrofolate ligase ADP forming
   ATP + Formate + Tetrahydrofolate <-> ADP + Phosphate + 10 Formyltetrahydrofolate  (cytosol_0)
   Genes: fig|1469948.3.peg.1014

115. 10 Formyltetrahydrofolate 5 phosphoribosylglycinamide formyltransferase
   10 Formyltetrahydrofolate + GAR <-> H + Tetrahydrofolate + N Formyl GAR  (cytosol_0)
   Genes: (fig|1469948.3.peg.1963) or (fig|1469948.3.peg.1963)

116. R04326
   2 H + Tetrahydrofolate + N Formyl GAR <-> H2O + 5 10 Methenyltetrahydrofolate + GAR  (cytosol_0)
   Genes: fig|1469948.3.peg.1963

117. S Aminomethyldihydrolipoylprotein 6S tetrahydrofolate aminomethyltransferase ammonia forming
   H2O + 5 10 Methenyltetrahydrofolate <-> H + 5 Formyltetrahydrofolate  (cytosol_0)
   Genes: fig|1469948.3.peg.1963

118. 5 Formyltetrahydrofolate cyclo ligase ADP forming
   ATP + 5 Formyltetrahydrofolate -> ADP + Phosphate + 5 10 Methenyltetrahydrofolate  (cytosol_0)
   Genes: fig|1469948.3.peg.1041

119. 5 Methyltetrahydrofolate L homocysteine S methyltransferase
   Homocysteine + 5 Methyltetrahydrofolate <-> L Methionine + Tetrahydrofolate  (cytosol_0)
   Genes: fig|1469948.3.peg.1435

120. 5 Methyltetrahydropteroyltri L glutamate L homocysteine S methyltransferase
   Homocysteine + 5 Methyltetrahydropteroyltri L glutamate <-> L Methionine + Tetrahydropteroyltri L glutamate  (cytosol_0)
   Genes: fig|1469948.3.peg.3584

121. ATP L methionine S adenosyltransferase
   H2O + ATP + L Methionine -> Phosphate + PPi + S Adenosyl L methionine + H  (cytosol_0)
   Genes: fig|1469948.3.peg.2548

122. Methyltransferase
   S Adenosyl L methionine + Tetrahydropteroyltri L glutamate -> S Adenosyl homocysteine + H + 5 Methyltetrahydropteroyltri L glutamate  (cytosol_0)
   Genes: fig|1469948.3.peg.3584

123. R07481
   S Adenosyl L methionine + Cycloartenol <-> S Adenosyl homocysteine + H + 24 Methylenecycloartanol  (cytosol_0)
   Genes: fig|1469948.3.peg.369

124. S Adenosyl L methionine tyramine N methyltransferase
   S Adenosyl L methionine + Tyramine <-> S Adenosyl homocysteine + H + N Methyltyramine  (cytosol_0)
   Genes: fig|1469948.3.peg.2077

125. S Adenosyl L methionine 16 methoxy 2 3 dihydro 3 hydroxytabersonine N methyltransferase
   S Adenosyl L methionine + 16 Methoxy 2 3 dihydro 3 hydroxytabersonine <-> S Adenosyl homocysteine + H + Deacetoxyvindoline  (cytosol_0)
   Genes: fig|1469948.3.peg.1695

126. S Adenosyl L methionine zymosterol C methyltransferase
   S Adenosyl L methionine + Zymosterol <-> S Adenosyl homocysteine + H + Fecosterol  (cytosol_0)
   Genes: fig|1469948.3.peg.369

127. S Adenosyl L homocysteine hydrolase
   H2O + S Adenosyl homocysteine <-> Homocysteine + Adenosine  (cytosol_0)
   Genes: (fig|1469948.3.peg.545) or (fig|1469948.3.peg.2891)

128. Adenosine phosphate alpha D ribosyltransferase
   Phosphate + Adenosine <-> Adenine + Ribose 1 phosphate  (cytosol_0)
   Genes: fig|1469948.3.peg.1259

129. AMP diphosphate phospho D ribosyltransferase
   PRPP + Adenine -> PPi + AMP + H  (cytosol_0)
   Genes: fig|1469948.3.peg.769

130. Deoxyadenosine orthophosphate ribosyltransferase
   Phosphate + Deoxyadenosine <-> Adenine + deoxyribose 1 phosphate  (cytosol_0)
   Genes: fig|1469948.3.peg.1259

131. 2 deoxy D ribose 1 phosphate 1 5 phosphomutase
   deoxyribose 1 phosphate <-> deoxyribose 5 phosphate  (cytosol_0)
   Genes: fig|1469948.3.peg.1535

132. 2 deoxy D ribose 5 phosphate acetaldehyde lyase D glyceraldehyde 3 phosphate forming
   deoxyribose 5 phosphate <-> Acetaldehyde + Glyceraldehyde3 phosphate  (cytosol_0)
   Genes: fig|1469948.3.peg.971

133. ethanolamine ammonia lyase acetaldehyde forming
   Aminoethanol <-> NH3 + Acetaldehyde  (cytosol_0)
   Genes: fig|1469948.3.peg.392

134. acetaldehyde NAD oxidoreductase CoA acetylating
   NAD + CoA + Acetaldehyde <-> NADH + Acetyl CoA + H  (cytosol_0)
   Genes: (fig|1469948.3.peg.606) or (fig|1469948.3.peg.3476)

135. Malonyl CoA pyruvate carboxytransferase
   Pyruvate + Malonyl CoA <-> Acetyl CoA + Oxaloacetate  (cytosol_0)
   Genes: fig|1469948.3.peg.723

136. Hexanoyl CoA acetyl CoA C acyltransferase
   Acetyl CoA + Hexanoyl CoA <-> CoA + 3 Oxooctanoyl CoA  (cytosol_0)
   Genes: fig|1469948.3.peg.2242

137. acetyl CoA 3 methyl 2 oxobutanoate C acetyltransferase thioester hydrolysing carboxymethyl forming
   H2O + Acetyl CoA + 3 Methyl 2 oxobutanoate -> CoA + H + 2 Isopropylmalate  (cytosol_0)
   Genes: (fig|1469948.3.peg.3615) or (fig|1469948.3.peg.3790)

138. 2 Isopropylmalate hydro lyase
   2 Isopropylmalate <-> H2O + 2 Isopropylmaleate  (cytosol_0)
   Genes: ((fig|1469948.3.peg.1426) or (fig|1469948.3.peg.1427)) or (fig|1469948.3.peg.1428) or ((fig|1469948.3.peg.1428) and ((fig|1469948.3.peg.1426) or (fig|1469948.3.peg.1427)))

139. 3 Isopropylmalate hydro lyase
   3 Isopropylmalate <-> H2O + 2 Isopropylmaleate  (cytosol_0)
   Genes: ((fig|1469948.3.peg.1426) or (fig|1469948.3.peg.1427)) or (fig|1469948.3.peg.1428) or ((fig|1469948.3.peg.1428) and ((fig|1469948.3.peg.1426) or (fig|1469948.3.peg.1427)))

140. Acetyl CoA acetyl CoA C acetyltransferase
   2 Acetyl CoA <-> CoA + Acetoacetyl CoA  (cytosol_0)
   Genes: (fig|1469948.3.peg.2242) or (fig|1469948.3.peg.2242)

141. S 3 Hydroxybutanoyl CoA NADP oxidoreductase
   NADP + S 3 Hydroxybutyryl CoA <-> NADPH + H + Acetoacetyl CoA  (cytosol_0)
   Genes: (fig|1469948.3.peg.2240) or (fig|1469948.3.peg.2240)

142. S 3 Hydroxybutanoyl CoA NADP oxidoreductase
   NADP + 3 Hydroxybutanoyl CoA <-> NADPH + 2 H + Acetoacetyl CoA  (cytosol_0)
   Genes: fig|1469948.3.peg.2240

143. pyruvate ferredoxin oxidoreductase
   CO2 + Acetyl CoA + H + Reducedferredoxin <-> CoA + Pyruvate + Oxidizedferredoxin  (cytosol_0)
   Genes: fig|1469948.3.peg.3334

144. S 2 Methyl 3 oxopropanoyl CoA pyruvate carboxyltransferase
   Pyruvate + D methylmalonyl CoA <-> Oxaloacetate + Propionyl CoA  (cytosol_0)
   Genes: fig|1469948.3.peg.723

145. GTP oxaloacetate carboxy lyase adding GTPphosphoenolpyruvate forming
   Oxaloacetate + GTP -> CO2 + GDP + Phosphoenolpyruvate  (cytosol_0)
   Genes: (fig|1469948.3.peg.1280) or (fig|1469948.3.peg.927)

146. Phosphoenolpyruvate glycerone phosphotransferase
   Phosphoenolpyruvate + Glycerone <-> Pyruvate + Glycerone phosphate  (cytosol_0)
   Genes: fig|1469948.3.peg.4157

147. N D 1 carboxyethyl beta alanine NAD oxidoreductase beta alanine forming
   H2O + NAD + beta Alanopine <-> NADH + Pyruvate + H + beta Alanine  (cytosol_0)
   Genes: fig|1469948.3.peg.370

148. 2 dehydro 3 deoxy D gluconate 6 phosphate D glyceraldehyde 3 phosphate lyase
   2 Keto 3 deoxy 6 phosphogluconate <-> Pyruvate + Glyceraldehyde3 phosphate  (cytosol_0)
   Genes: ((fig|1469948.3.peg.3287) or (fig|1469948.3.peg.1670)) and ((fig|1469948.3.peg.3287) or (fig|1469948.3.peg.1670))

149. Lactate ferricytochrome c 2 oxidoreductase
   2 Cytochrome c3 + D Lactate <-> Pyruvate + 2 H + 2 Cytochrome c2  (cytosol_0)
   Genes: fig|1469948.3.peg.4212

150. ATP pyruvate water phosphotransferase
   H2O + ATP + Pyruvate -> Phosphate + AMP + Phosphoenolpyruvate + 3 H  (cytosol_0)
   Genes: fig|1469948.3.peg.3044

151. ATP pyruvate phosphate phosphotransferase
   ATP + Phosphate + Pyruvate <-> PPi + AMP + Phosphoenolpyruvate + 2 H  (cytosol_0)
   Genes: fig|1469948.3.peg.2122

152. 2 phospho D glycerate hydro lyase phosphoenolpyruvate forming
   2 Phospho D glycerate <-> H2O + Phosphoenolpyruvate  (cytosol_0)
   Genes: (fig|1469948.3.peg.1086) or (fig|1469948.3.peg.1395)

153. Phosphoenolpyruvate UDP N acetyl D glucosamine 1 carboxyvinyl transferase
   UDP N acetylglucosamine + Phosphoenolpyruvate <-> Phosphate + UDP N acetylglucosamine enolpyruvate  (cytosol_0)
   Genes: (fig|1469948.3.peg.831) or (fig|1469948.3.peg.2550)

154. UDP N acetylmuramate NADP oxidoreductase
   NADP + UDP MurNAc <-> NADPH + H + UDP N acetylglucosamine enolpyruvate  (cytosol_0)
   Genes: fig|1469948.3.peg.3648

155. Phosphoenolpyruvate 3 phosphoshikimate 5 O 1 carboxyvinyl transferase
   Phosphoenolpyruvate + 3 phosphoshikimate <-> Phosphate + 5 O 1 Carboxyvinyl 3 phosphoshikimate  (cytosol_0)
   Genes: fig|1469948.3.peg.984

156. 5 O 1 Carboxyvinyl 3 phosphoshikimate phosphate lyase chorismate forming
   5 O 1 Carboxyvinyl 3 phosphoshikimate -> Phosphate + Chorismate  (cytosol_0)
   Genes: fig|1469948.3.peg.82

157. Chorismate pyruvate lyase amino accepting
   L Glutamine + Chorismate -> Pyruvate + L Glutamate + H + Anthranilate  (cytosol_0)
   Genes: (fig|1469948.3.peg.236) and (fig|1469948.3.peg.235)

158. Lactate NAD oxidoreductase
   NAD + D Lactate <-> NADH + Pyruvate + H  (cytosol_0)
   Genes: (fig|1469948.3.peg.4212) or (fig|1469948.3.peg.4212)

159. 3 sulfolactate bisulfite lyase
   3 Sulfolactate <-> Pyruvate + Sulfite  (cytosol_0)
   Genes: fig|1469948.3.peg.768

160. pyruvate thiamin diphosphate acetaldehydetransferase decarboxylating
   Pyruvate + TPP + H -> CO2 + 2 Hydroxyethyl ThPP  (cytosol_0)
   Genes: ((fig|1469948.3.peg.1060) or (fig|1469948.3.peg.1434) or (fig|1469948.3.peg.3910)) and ((fig|1469948.3.peg.1432) or (fig|1469948.3.peg.1433))

161. 2 Acetolactate pyruvate lyase carboxylating
   TPP + ALCTT <-> Pyruvate + 2 Hydroxyethyl ThPP  (cytosol_0)
   Genes: ((fig|1469948.3.peg.1060) or (fig|1469948.3.peg.1434) or (fig|1469948.3.peg.3910)) and ((fig|1469948.3.peg.1432) or (fig|1469948.3.peg.1433))

162. 4 hydroxy 2 oxoglutarate glyoxylate lyase pyruvate forming
   4 Hydroxy 2 oxoglutarate <-> Pyruvate + Glyoxalate  (cytosol_0)
   Genes: (((fig|1469948.3.peg.3287) or (fig|1469948.3.peg.1670)) and ((fig|1469948.3.peg.3287) or (fig|1469948.3.peg.1670))) or ((fig|1469948.3.peg.3287) or (fig|1469948.3.peg.1670))

163. 1 Deoxy D xylulose 5 phosphate pyruvate lyase carboxylating
   Pyruvate + H + Glyceraldehyde3 phosphate -> CO2 + 1 deoxy D xylulose5 phosphate  (cytosol_0)
   Genes: fig|1469948.3.peg.1527

164. 1 Deoxy D xylulose 5 phosphate isomeroreductase
   NADP + 2 C methyl D erythritol4 phosphate <-> NADPH + H + 1 deoxy D xylulose5 phosphate  (cytosol_0)
   Genes: fig|1469948.3.peg.1565

165. thiazole phosphate synthesis
   ATP + L Tyrosine + L Cysteine + 1 deoxy D xylulose5 phosphate -> H2O + CO2 + PPi + AMP + L Alanine + 2 H + 4 Methyl 5 2 phosphoethyl thiazole + 4 Hydroxy benzylalcohol  (cytosol_0)
   Genes: unknown genes and (fig|1469948.3.peg.1481) and unknown genes

166. methionyl aminopeptidase
   H2O + ala L Thr L <-> L Alanine + L Threonine  (cytosol_0)
   Genes: (fig|1469948.3.peg.2969) or (fig|1469948.3.peg.2328)

167. RXN0 6976c
   H2O + Ala Gln <-> L Alanine + L Glutamine  (cytosol_0)
   Genes: (fig|1469948.3.peg.2969) or (fig|1469948.3.peg.2328)

168. UDP N acetylmuramate L alanine ligase ADP forming
   ATP + L Alanine + UDP MurNAc -> ADP + Phosphate + H + UDP N acetylmuramoyl L alanine  (cytosol_0)
   Genes: fig|1469948.3.peg.2732

169. UDP N acetylmuramoyl L alanine D glutamate ligaseADP forming
   ATP + D Glutamate + UDP N acetylmuramoyl L alanine -> ADP + Phosphate + H + UDP N acetylmuramoyl L alanyl D glutamate  (cytosol_0)
   Genes: fig|1469948.3.peg.829

170. UDP N acetylmuramoyl L alanyl D glutamate L lysine gamma ligase ADP forming
   ATP + L Lysine + UDP N acetylmuramoyl L alanyl D glutamate <-> ADP + Phosphate + H + UDP N acetylmuramoyl L alanyl D glutamyl L lysine  (cytosol_0)
   Genes: fig|1469948.3.peg.1041

171. UDP N acetylmuramoyl L alanyl D glutamate L meso 2 6 diaminoheptanedioate gamma ligase ADP forming
   ATP + meso 2 6 Diaminopimelate + UDP N acetylmuramoyl L alanyl D glutamate -> ADP + Phosphate + H + UDP N acetylmuramoyl L alanyl D gamma glutamyl meso 2 6 diaminopimelate  (cytosol_0)
   Genes: fig|1469948.3.peg.811

172. UDP N acetylmuramoyl L alanyl D glutamyl meso 2 6 diaminoheptanedioate D alanyl D alanine ligaseADP forming
   ATP + Ala + UDP N acetylmuramoyl L alanyl D gamma glutamyl meso 2 6 diaminopimelate -> ADP + Phosphate + H + UDP N acetylmuramoyl L alanyl D glutamyl 6 carboxy L lysyl D alanyl D alanine  (cytosol_0)
   Genes: unknown gene

173. UDP N acetylmuramoyl L alanyl gamma D glutamyl meso 2 6 diaminopimeloyl D alanyl D alanine undecaprenyl phosphate phospho N acetylmuramoyl pentapeptide transferase
   Undecaprenylphosphate + UDP N acetylmuramoyl L alanyl D glutamyl 6 carboxy L lysyl D alanyl D alanine <-> UMP + Undecaprenyl diphospho N acetylmuramoyl L alanyl D glutamyl meso 2 6 diaminopimeloyl D alanyl D alanine  (cytosol_0)
   Genes: fig|1469948.3.peg.828